Organism: Lophiotrema nucula. Proteins placed by automatic annotation (unreviewed entries).

Member: nitrite reductase [NAD(P)H] (EC 1.7.1.4); nitrite reductase (NADH) (EC 1.7.1.15). Genes: BDV96DRAFT_640334 (A0A6A5ZVJ9)
  NH4(+) + 3 NAD(+) + 2 H2O = nitrite + 3 NADH + 5 H(+) [RHEA:24628]
  NH4(+) + 3 NADP(+) + 2 H2O = nitrite + 3 NADPH + 5 H(+) [RHEA:24632]

Pathway: nitrate reduction (assimilation) (nitrogen metabolism) in Lophiotrema nucula.
